# RNA biosynthesis > transcriptional regulation > MYB  transcription factor superfamily > transcription factor (GARP)

Organism: Anthoceros agrestis
Source: MapMan bin assignment (PLAZA 5.0)

Genes assigned to this bin (4):
AagrBONN_evm.TU.Sc2ySwM_117.1287, AagrBONN_evm.TU.Sc2ySwM_117.1307, AagrBONN_evm.TU.Sc2ySwM_344.3999, AagrBONN_evm.TU.Sc2ySwM_368.735

Identifier: 15.5.2.3
Parent bin: RNA biosynthesis > transcriptional regulation > MYB  transcription factor superfamily
